Bacterial cellulose biosynthesis in Rhodobium orientis

Class: Glycan metabolism. Proteins placed by automatic annotation (unreviewed entries).

Other members. Genes: CH339_20120 (A0A327JF07)
